Organism: Indolivaga capnocytophagoides. Proteins placed by automatic annotation (unreviewed entries).

Sub-pathway: pyridoxine 5'-phosphate from D-erythrose 4-phosphate
Step 2 of 5: 4-phosphoerythronate dehydrogenase (EC 1.1.1.290). Genes: pdxB (E2605_17280, A0A4Y8KW86)
  4-phospho-D-erythronate + NAD(+) = (R)-3-hydroxy-2-oxo-4-phosphooxybutanoate + NADH + H(+) [RHEA:18829]
Step 3 of 5: phosphoserine transaminase (EC 2.6.1.52). Genes: serC (E2605_05725, A0A4Y8L4F1)
  O-phospho-L-serine + 2-oxoglutarate = 3-phosphooxypyruvate + L-glutamate [RHEA:14329]
  4-(phosphooxy)-L-threonine + 2-oxoglutarate = (R)-3-hydroxy-2-oxo-4-phosphooxybutanoate + L-glutamate [RHEA:16573]
Step 5 of 5: pyridoxine 5'-phosphate synthase (EC 2.6.99.2). Genes: pdxJ (E2605_06000, A0A4Y8L832)
  3-amino-2-oxopropyl phosphate + 1-deoxy-D-xylulose 5-phosphate = pyridoxine 5'-phosphate + phosphate + 2 H2O + H(+) [RHEA:15265]

Pathway: pyridoxine 5'-phosphate biosynthesis (cofactor biosynthesis) in Indolivaga capnocytophagoides.
